Pathway: Carbapenem biosynthesis - Clostridium autoethanogenum
KEGG pathway cah00332
Organism: Clostridium autoethanogenum (Prokaryotes > Bacteria > Clostridia > Clostridium)
Derived from the reference map by orthology, which does not show that the pathway is active here.
Class: Metabolism > Biosynthesis of other secondary metabolites

Reactions:
  L-Glutamate => L-Glutamyl 5-phosphate. ATP + L-Glutamate <=> ADP + L-Glutamyl 5-phosphate (R00239, EC 2.7.2.11). Catalysed by glutamate 5-kinase: proB (CAETHG_2697).
  L-Glutamyl 5-phosphate => L-Glutamate 5-semialdehyde. L-Glutamate 5-semialdehyde + Orthophosphate + NADP+ <=> L-Glutamyl 5-phosphate + NADPH + H+ (R03313, EC 1.2.1.41). Catalysed by glutamate-5-semialdehyde dehydrogenase: CAETHG_2698.
